CRISPR-Cas system in Rhodophyticola CCM32

Genome GCF_004751985.1 (Alphaproteobacteria); 1 of 46 orthologous groups present.

- Csa3, CRISPR-associated protein Csa3, CARF domain (COG3415): E2K80_RS00925 (WP_135371899.1, 124 aa), E2K80_RS02115 (WP_135372316.1, 364 aa), E2K80_RS06155 (WP_135373741.1, 105 aa), E2K80_RS06240 (WP_135373764.1, 118 aa), E2K80_RS12540 (WP_135375308.1, 74 aa), E2K80_RS19340 (WP_210405400.1, 114 aa)
Not found in this genome: Cas3 (COG1203), Csm5 (COG1332), Cmr4 (COG1336), Csm3 (COG1337), Cas2 (COG1343), Cas10 (COG1353), Cmr1 (COG1367), Csm2 (COG1421), Cas4 (COG1468), Csx1 (COG1517), Cas1 (COG1518), Csm4 (COG1567), Cas6 (COG1583), Cmr6 (COG1604), Cas5 (COG1688), Cmr3 (COG1769), Cas7 (COG1857), Cas3 (COG2254), Cmr5 (COG3337), Cas9 (COG3513), Cas7 (COG3649), Csm6 (COG4006), Cas4 (COG4343), Cas6a (COG5551), Cas10d (COG5930), Cas12a (COG5931), Cas3f (COG5932), Cas5f (COG5933), Cas6e (COG5934), Cas6f (COG5935), Cas7f (COG5936), Cas8a4 (COG5937), Cas8b1 (COG5938), Cas8b2 (COG5939), Cas8b3 (COG5940), Cas8c (COG5941), Cas8e (COG5942), Cas8f (COG5943), Cas8g1 (COG5944), Csb1gr7 (COG5945), Csb5gr5 (COG5946), Csc1gr5 (COG5947), Csc2gr7 (COG5948), Cse2gr11 (COG5949), Csx10gr5 (COG5950)
